Os06g0708500
Organism: Oryza sativa Japonica Group

Receptors in cell-cell communication lists:
Q75H95: listed by PlantPhoneDB; from orthologs